MapMan bin: Lipid metabolism > lipid trafficking > endoplasmic reticulum-plastid lipid transfer
Species: Triticum aestivum
Database: MapMan bin assignment (PLAZA 5.0)
Identifier: 5.8.2
Parent bin: Lipid metabolism > lipid trafficking
Child terms with annotated genes: Lipid metabolism > lipid trafficking > endoplasmic reticulum-plastid lipid transfer > phospholipid transverse translocation (51); Lipid metabolism > lipid trafficking > endoplasmic reticulum-plastid lipid transfer > TGD lipid importer complex (11); Lipid metabolism > lipid trafficking > endoplasmic reticulum-plastid lipid transfer > lipid trafficking cofactor (TGD4) (3); Lipid metabolism > lipid trafficking > endoplasmic reticulum-plastid lipid transfer > lipid trafficking cofactor (TGD5) (3); Lipid metabolism > lipid trafficking > endoplasmic reticulum-plastid lipid transfer > long-chain acyl-CoA synthetase (LACS9) (9)

Lipid metabolism > lipid trafficking > endoplasmic reticulum-plastid lipid transfer > phospholipid transverse translocation (51):
LOC123180881, LOC123144136, LOC123132551, LOC123085744, LOC123113256, LOC123069698, LOC123045258, TraesCS4B03G0491500, LOC123160180, LOC123052411, LOC123064161, LOC123166663, LOC123061110, LOC123092255, LOC123160776, TraesCS5A03G1214300, LOC123042727, LOC123096748, LOC123085790, TraesCS2D03G1048300, LOC123113577, LOC123097594, LOC123044534, LOC123097548, LOC123107800,
LOC123183985, LOC123179758, LOC123190318, LOC123123104, LOC123136626, LOC123188249, LOC123102426, LOC123122772, LOC123159185, TraesCS1D03G0829500, LOC123078182, LOC123046587, LOC123105311, LOC123053091, LOC123149238, LOC123054455, LOC123188997, LOC123092213, TraesCS4D03G0436300, LOC123093796, LOC123164829, LOC123118639, LOC123148021, LOC123150751, LOC123099030,
LOC123168693

Lipid metabolism > lipid trafficking > endoplasmic reticulum-plastid lipid transfer > TGD lipid importer complex (11):
LOC123046393, LOC123054239, LOC123102184, LOC123104861, LOC123110350, LOC123113142, LOC123119372, LOC123122664, LOC123158426, LOC123167004, LOC123190127

Lipid metabolism > lipid trafficking > endoplasmic reticulum-plastid lipid transfer > lipid trafficking cofactor (TGD4) (3):
- LOC123069523 (protein TRIGALACTOSYLDIACYLGLYCEROL 4, chloroplastic)
- LOC123060884 (protein TRIGALACTOSYLDIACYLGLYCEROL 4, chloroplastic)
- LOC123078021 (protein TRIGALACTOSYLDIACYLGLYCEROL 4, chloroplastic)

Lipid metabolism > lipid trafficking > endoplasmic reticulum-plastid lipid transfer > lipid trafficking cofactor (TGD5) (3):
- LOC123110885 (protein TRIGALACTOSYLDIACYLGLYCEROL 5, chloroplastic)
- LOC123102735 (protein TRIGALACTOSYLDIACYLGLYCEROL 5, chloroplastic)
- LOC123119902 (protein TRIGALACTOSYLDIACYLGLYCEROL 5, chloroplastic)

Lipid metabolism > lipid trafficking > endoplasmic reticulum-plastid lipid transfer > long-chain acyl-CoA synthetase (LACS9) (9):
- LOC123096401 (long chain acyl-CoA synthetase 9, chloroplastic)
- LOC123120082 (long chain acyl-CoA synthetase 9, chloroplastic)
- LOC123111562 (long chain acyl-CoA synthetase 8)
- LOC123102886 (long chain acyl-CoA synthetase 9, chloroplastic)
- LOC123091428 (long chain acyl-CoA synthetase 9, chloroplastic)
- LOC123111042 (long chain acyl-CoA synthetase 9, chloroplastic)
- LOC123120878 (long chain acyl-CoA synthetase 8)
- LOC123103366 (long chain acyl-CoA synthetase 8)
- LOC123086581 (long chain acyl-CoA synthetase 9, chloroplastic)
